Propanoate degradation in Leifsonia xyli subsp. cynodontis DSM 46306

Class: Organic acid metabolism. Proteins placed by automatic annotation (unreviewed entries).

Member: aconitate hydratase (EC 4.2.1.3). Genes: O159_11190 (U3P6Y0)
  citrate = D-threo-isocitrate [RHEA:10336]
Member: methylisocitrate lyase (EC 4.1.3.30). Genes: O159_28470 (U3PA30)
  (2S,3R)-3-hydroxybutane-1,2,3-tricarboxylate = pyruvate + succinate [RHEA:16809]
Member: 3-isopropylmalate dehydratase (EC 4.2.1.33). Genes: leuC (O159_09970, U3P848)
  (2R,3S)-3-isopropylmalate = (2S)-2-isopropylmalate [RHEA:32287]
